UDP-alpha-D-glucuronate biosynthesis in Zymomonas mobilis subsp. mobilis ATCC 10988

Class: Nucleotide-sugar biosynthesis. Proteins placed by automatic annotation (unreviewed entries).

Sub-pathway: UDP-alpha-D-glucuronate from UDP-alpha-D-glucose
Step 1 of 1: UDP-glucose 6-dehydrogenase (EC 1.1.1.22). Genes: Zmob_0475 (A0A0H3FX47)
  UDP-alpha-D-glucose + 2 NAD(+) + H2O = UDP-alpha-D-glucuronate + 2 NADH + 3 H(+) [RHEA:23596]
